# Protein modification > glycosylation > N-linked glycosylation > dolichol-phosphate-linked oligosaccharide precursor assembly > alpha-1,3-glucosyltransferase (ALG6)

Organism: Avicennia marina
Source: MapMan bin assignment (PLAZA 5.0)

Genes assigned to this bin (1):
- MSTRG.23567

Identifier: 18.1.1.4.9
Parent bin: Protein modification > glycosylation > N-linked glycosylation > dolichol-phosphate-linked oligosaccharide precursor assembly
